3-deoxy-D-manno-octulosonate biosynthesis in Paracoccus subflavus

Class: Carbohydrate biosynthesis. Proteins placed by automatic annotation (unreviewed entries).

Sub-pathway: 3-deoxy-D-manno-octulosonate from D-ribulose 5-phosphate
Step 2 of 3: 3-deoxy-8-phosphooctulonate synthase (EC 2.5.1.55). Genes: kdsA (EYE42_01965, A0A4Q9GBZ5)
  D-arabinose 5-phosphate + phosphoenolpyruvate + H2O = 3-deoxy-alpha-D-manno-2-octulosonate-8-phosphate + phosphate [RHEA:14053]
